L-cysteine biosynthesis III (from L-homocysteine)

Organism: Arabidopsis thaliana
Source: AraCyc 15.0
This pathway was predicted computationally in this organism.

Identifier: HOMOCYSDEGR-PWY
Synonyms: L-homocysteine degradation
Pathway class: L-homocysteine Degradation; L-cysteine Biosynthesis
Linked pathways: L-serine -> L-serine biosynthesis
Evidence: computational

Summary:
Supporting evidence for this pathway in Arabidopsis thaliana col: This pathway is on the list of Accept-If-Predicted Pathways, which includes pathways that are present widely throughout the plant kingdom. 

Summary from MetaCyc:

In this pathway homocysteine is condensed with serine to form L-cystathionine in an irreversible reaction, catalyzed by the enzyme cystathionine β-synthase. The enzyme cystathionine γ-lyase then cleaves of the C-γ-S bond of L-cystathionine, yielding L-cysteine, 2-oxobutanoate and ammonia in a transsulfuration reaction (reviewed in [PMID 3309559, 15539209]). 2-oxobutanoate can be degraded further into TCA cycle intermediates (see 2-oxobutanoate degradation I).

This is part of the most common L-methionine degradation pathway in mammals (see superpathway of L-methionine salvage and degradation). Under normal metabolic conditions, essentially all of the sulfur derived from methionine degradation is transferred to cysteine before the sulfur atom is oxidized and excreted (reviewed in [PMID 15189131]).

The amino acid L-cysteine has important roles in protein structure and function, including the catalytic activity of some enzymes. It is also a component of glutathione and a thioredoxin, which maintain a reducing environment inside the cell. In animals, cysteine derives its carbon and nitrogen from L-serine, and its sulfur from L-methionine (reviewed in [PMID 3309559]).

Reaction steps:
1. L-homocysteine + L-serine => H2O + L-cystathionine (EC 4.2.1.22; CYSTATHIONINE-BETA-SYNTHASE-RXN)
   enzyme: cystathionine β-synthase, encoded by AT1G55880.1; evidence: computational
2. L-cystathionine => H+ + (2Z)-2-aminobut-2-enoate + L-cysteine (RXN-14048)
   enzyme: AT5G28030.1, encoded by DES1 (AT5G28030)
3. (2Z)-2-aminobut-2-enoate => 2-iminobutanoate (RXN-15121; spontaneous)
   part of the overall reaction H2O + 1-aminocyclopropane-1-carboxylate => ammonium + 2-oxobutanoate
   enzyme: 1-aminocyclopropane-1-carboxylate deaminase, encoded by AT1G48420.1; evidence: computational
4. H+ + 2-iminobutanoate + H2O => 2-oxobutanoate + ammonium (EC 3.5.99; RXN-15123; spontaneous)
   part of the overall reaction H2O + 1-aminocyclopropane-1-carboxylate => ammonium + 2-oxobutanoate
   enzyme: 1-aminocyclopropane-1-carboxylate deaminase, encoded by AT1G48420.1; evidence: computational

Genes (3): AT1G55880, DES1, D-CDES
